Aminobenzoate degradation in unclassified Clostridiales 5 (metagenomic species pangenome msp_0976)
Subsystem of Gut microbiome atlas model msp_0976, a genome-scale metabolic model of unclassified Clostridiales 5 (metagenomic species pangenome msp_0976). It holds 3 reactions.
The model file names no subsystems; reactions are grouped by the subsystem or pathway that their identifiers have in BiGG, VMH, KEGG or MetaCyc, so a group may be only a fragment of its pathway.

1. 4-Nitrophenyl phosphate phosphohydrolase, EC 3.1.3.1, 3.1.3.2, 3.1.3.41
   H2O + 4-Nitrophenyl phosphate => Phosphate + H+ + PNP  (cytosol)

2. Acylamide aminohydrolase, EC 3.5.1.4
   H2O + Benzamide => NH3 + Benzoate  (cytosol)

3. Nitrile aminohydrolase, EC 3.5.5.1
   2 H2O + Cyanobenzene <=> NH3 + Benzoate  (cytosol)